Glycogen biosynthesis in Corynebacterium pseudotuberculosis C231

Class: Glycan biosynthesis. Proteins placed by automatic annotation (unreviewed entries).

Member: glucose-1-phosphate adenylyltransferase (EC 2.7.7.27). Genes: glgC (CPC231_03965, D9Q9P5)
  alpha-D-glucose 1-phosphate + ATP + H(+) = ADP-alpha-D-glucose + diphosphate [RHEA:12120]
Other members. Genes: glgB (CPC231_04310, D9Q9W1)
